guanine and guanosine salvage

Organism: Ruegeria pomeroyi DSS-3
Source: RPOM246200Cyc 24.0 (computationally predicted pathway/genome database)

Identifier: PWY-6620
Pathway class: Guanine and Guanosine Salvage
Evidence: computational

Reactions in order:
1. guanosine + phosphate => guanine + α-D-ribose-1-phosphate (EC 2.4.2.15, 2.4.2.1; RXN0-5199)
   enzyme: purine-nucleoside phosphorylase, encoded by SPO_RS01855
2. guanine + 5-phospho-α-D-ribose 1-diphosphate => GMP + diphosphate (EC 2.4.2.8; GUANPRIBOSYLTRAN-RXN)
   enzyme: hypoxanthine phosphoribosyltransferase, encoded by SPO_RS10635
   enzyme: xanthine phosphoribosyltransferase, encoded by SPO_RS10865

Genes (3): SPO_RS01855, SPO_RS10635, SPO_RS10865
